RNA processing > RNA modification > tRNA methylation > TRM7-TRM732/TRM734 tRNA cytidine/guanosine-methyltransferase complex > component TRM7
Dioscorea dumetorum, MapMan bin assignment (PLAZA 5.0)

Identifier: 16.5.7.2.1
Parent bin: RNA processing > RNA modification > tRNA methylation > TRM7-TRM732/TRM734 tRNA cytidine/guanosine-methyltransferase complex

Genes assigned to this bin (1):
- DDU743G0209
